AMP-activated protein kinase signaling
Equus caballus pathway, WikiPathways WP1403
This pathway was inferred from Homo sapiens pathway WP1403.gpml (WP1403_r140847) with a 94.0% conversion rate.
Classified as: signaling pathway; ATP biosynthetic pathway; adenosine monophosphate-activated protein kinase (AMPK) signaling pathway

AMPK signaling pathway, a fuel sensor and regulator, promotes ATP-producing and inhibits ATP-consuming pathways in various tissues. AMPK is a heterotrimer composed of alpha-catalytic and beta and gamma-regulatory subunits. Humans and rodents have two alpha and beta and three gamma isoforms; some genes are subject to alternative splicing increasing the range of possible heterotrimer combinations. Cellular stresses that inhibit ATP production or increase its consumption change the AMP:ATP ratio and activate the pathway. AMPK activation by AMP is not completely understood; the current model states that binding of AMP to the gamma subunit leads to conformational changes that allosterically activate AMPK and render phosphorylated-Thr172 unavailable for inhibitory dephosphorylation. ATP antagonizes the effect of AMP; both AMP and ATP bind in a mutually exclusive manner to the Bateman (CBS) domains of the gamma subunit. The upstream kinase, known as Lkb1, is a complex of one catalytic and two regulatory subunits; Lkb1 is believed to be 'constitutively active'. In certain cell types, Thr172 can be phosphorylated by calmodulin-dependent protein kinase kinases (CAmKK), in turn activated by calcium. A well known role of AMPK is in the regulation of lipid metabolism; it stimulates fatty acids oxidation and inhibits their synthesis. Phosphorylation by AMPK inhibits acetyl-CoA carboxylase (ACC) and results in reduced levels of malonyl-CoA product. Malonyl CoA is a substrate in the de novo synthesis of fatty acids and fatty acids elongation. Importantly, it is also an inhibitor of the carnitine palmitoyl transferase I, required for the transfer of primed cytosolic fatty acids into the mitochondrion where they can undergo degradative beta-oxidation. AMPK inhibits mTOR signaling pathway by activating Tsc2 and downstream of Tsc2 by inhibiting Raptor component of mTOR complex 1 [note that this effect is opposite to Tsc2 phosphorylation and inactivation by PI3K-Akt signaling downstream of insulin]. AMPK is also involved in promoting glucose uptake and utilization and integrates adipokynes and hormonal signals in both the hypothalamus and the periphery with potential impact on energy expenditure and uptake by molecular mechanisms that remain to be established. Due to its roles in fuel regulation, the AMPK pathway is regarded as a potential therapeutic target for diabetes type II, obesity and metabolic syndrome. As a note, drugs used in the treatment of insulin resistance and diabetes can activate AMPK.

AMP-activated protein kinase (AMPK) plays a key role as a master regulator of cellular energy homeostasis. The kinase is activated in response to stresses that deplete cellular ATP supplies such as low glucose, hypoxia, ischemia and heat shock. It exists as a heterotrimeric complex composed of a catalytic α subunit and regulatory β and γ subunits. Binding of AMP to the γ subunit allosterically activates the complex, making it a more attractive substrate for its major upstream AMPK kinase, LKB1. Several studies indicate that signaling through adiponectin, leptin and CAMKKβ may also be important in activating AMPK.

As a cellular energy sensor responding to low ATP levels, AMPK activation positively regulates signaling pathways that replenish cellular ATP supplies. For example, activation of AMPK enhances both the transcription and translocation of GLUT4, resulting in an increase in insulin-stimulated glucose uptake. In addition, it also stimulates catabolic processes such as fatty acid oxidation and glycolysis via inhibition of ACC and activation of PFK2. AMPK negatively regulates several proteins central to ATP consuming processes such as TORC2, glycogen synthase, SREBP-1 and TSC2, resulting in the downregulation or inhibition of gluconeogenesis, glycogen, lipid and protein synthesis. Due to its role as a central regulator of both lipid and glucose metabolism, AMPK is considered to be a key therapeutic target for the treatment of obesity, type II diabetes mellitus, and cancer.

Proteins on this pathway have targeted assays available via the CPTAC Assay Portal.

Steps of the pathway:
- Low glucose, hypoxia, ischemia, heat shock -> / (ATP:AMP complex)
- / (ATP:AMP complex) -> PRKAG3:PRKAA1:PRKAG2:PRKAG1:PRKAB2:PRKAB1:PRKAA2 complex
- PRKAG3:PRKAA1:PRKAG2:PRKAG1:PRKAB2:PRKAB1:PRKAA2 complex -> (TSC2, TSC1) (PMID 14651849, 15661536)
- PRKAG3:PRKAA1:PRKAG2:PRKAG1:PRKAB2:PRKAB1:PRKAA2 complex -> SLC2A4RG + MEF2B (PMID 16105857, 19596898)
- PRKAG3:PRKAA1:PRKAG2:PRKAG1:PRKAB2:PRKAB1:PRKAA2 complex -| RPTOR (PMID 19245654)
- PRKAG3:PRKAA1:PRKAG2:PRKAG1:PRKAB2:PRKAB1:PRKAA2 complex -| PIK3C3 (PMID 18328803)
- PRKAG3:PRKAA1:PRKAG2:PRKAG1:PRKAB2:PRKAB1:PRKAA2 complex -> EEF2K
- PRKAG3:PRKAA1:PRKAG2:PRKAG1:PRKAB2:PRKAB1:PRKAA2 complex -| (GYS1, GYS2) (PMID 2567185, 12502487)
- PRKAG3:PRKAA1:PRKAG2:PRKAG1:PRKAB2:PRKAB1:PRKAA2 complex -| ELAVL1
- PRKAG3:PRKAA1:PRKAG2:PRKAG1:PRKAB2:PRKAB1:PRKAA2 complex -> TP53
- PRKAG3:PRKAA1:PRKAG2:PRKAG1:PRKAB2:PRKAB1:PRKAA2 complex -> PFKFB3 (PMID 11069105, 12392881)
- PRKAG3:PRKAA1:PRKAG2:PRKAG1:PRKAB2:PRKAB1:PRKAA2 complex -| CRTC2 (PMID 16479585, 19098422)
- PRKAG3:PRKAA1:PRKAG2:PRKAG1:PRKAB2:PRKAB1:PRKAA2 complex -| HMGCR
- PRKAG3:PRKAA1:PRKAG2:PRKAG1:PRKAB2:PRKAB1:PRKAA2 complex -| LIPE
- PRKAG3:PRKAA1:PRKAG2:PRKAG1:PRKAB2:PRKAB1:PRKAA2 complex -| (ACACA, ACACB)
- PRKAG3:PRKAA1:PRKAG2:PRKAG1:PRKAB2:PRKAB1:PRKAA2 complex -| SREBF1
- PRKAG3:PRKAA1:PRKAG2:PRKAG1:PRKAB2:PRKAB1:PRKAA2 complex -| HNF4A (PMID 12740371)
- (TSC2, TSC1) -| MTOR
- PIK3C3 -> MTOR (dashed line)
- PIK3C3 -> (RPS6KB1, RPS6KB2) (dashed line)
- (RPS6KB1, RPS6KB2) -> [Protein synthesis]
- EEF2K -| EEF2
- (GYS1, GYS2) -> [Glycogen synthesis]
- ELAVL1 -> (Cyclin A2, CCNA1)
- ELAVL1 -> CDKN1A
- ELAVL1 -> CCNB1
- PFKFB3 -> [Glycolysis]
- CRTC2 -> PPARGC1B (PMID 16364253)
- PPARGC1B -> [Gluconeogenesis]
- HMGCR -> [Sterol / isoprenoid synthesis]
- LIPE -> [Lipolysis]
- (ACACA, ACACB) -> Malonyl-CoA
- Malonyl-CoA -| (CPT1B, CPT1A, CPT1C)
- (CPT1B, CPT1A, CPT1C) -> [Fatty acid oxidation]
- SREBF1 -> FASN
- FASN -> [Hepatic fatty acid and VLDL synthesis]
- HNF4A -> [Hepatic fatty acid and VLDL synthesis]
- ADIPOQ -> PRKAG3:PRKAA1:PRKAG2:PRKAG1:PRKAB2:PRKAB1:PRKAA2 complex (with (ADIPOR2, ADIPOR1))
- LEP -> Brain
- LEP -> PRKAG3:PRKAA1:PRKAG2:PRKAG1:PRKAB2:PRKAB1:PRKAA2 complex (with LEPR)
- Brain -> (ADRA1B, ADRA1A)
- Glucose <-> SLC2A4 [vesicle] (with SLC2A4; promoted by PRKAG3:PRKAA1:PRKAG2:PRKAG1:PRKAB2:PRKAB1:PRKAA2 complex; dashed line)
- Insulin -> p55-y (PIK3R3):PIK3R1:PIK3CB:PIK3CA:PIK3CG:PIK3CD:p85-b (PIK3R2) complex (with INSR)
- p55-y (PIK3R3):PIK3R1:PIK3CB:PIK3CA:PIK3CG:PIK3CD:p85-b (PIK3R2) complex -> AKT1
- Metformin -> / (ATP:AMP complex)
- PLCB1 -> Calcium
- Calcium -> (CAMKK2, CAMKK1)
- (CAMKK2, CAMKK1) -> PRKAG3:PRKAA1:PRKAG2:PRKAG1:PRKAB2:PRKAB1:PRKAA2 complex
- STRADA:STRADB:STK11:CAB39 complex -> PRKAG3:PRKAA1:PRKAG2:PRKAG1:PRKAB2:PRKAB1:PRKAA2 complex
- cAMP -> (PRKACB, PRKACG)
- (PRKACB, PRKACG) -> PRKAG3:PRKAA1:PRKAG2:PRKAG1:PRKAB2:PRKAB1:PRKAA2 complex
- (AKT2, AKT1) -| PRKAG3:PRKAA1:PRKAG2:PRKAG1:PRKAB2:PRKAB1:PRKAA2 complex (PMID 16027121)
- (AKT2, AKT1) -> MTOR:RPTOR complex
- MTOR:RPTOR complex -> (RPS6KB1, RPS6KB2)
- MTOR:RPTOR complex -| EIF4EBP1 (PMID 9472019)
- EIF4EBP1 -| [Protein synthesis]
- (MEF2B, SLC2A4RG) drives transcription or translation of SLC2A4

Gene products (65): TP53, HMGCR, ADRA1B, ELAVL1, CCNA1, CDKN1A, CCNB1, ADRA1A, AKT2, PIK3R3, CAMKK2, ADIPOR2, RPS6KB1, EIF4EBP1, PRKAG3, GYS1, TSC2, PRKAA1, AKT1, ACACA, LEP, SREBF1, INSR, PIK3C3, PRKAG2, MTOR, PRKAG1, PIK3R1, STRADA, PRKAB2, TSC1, PIK3CB, PIK3CA, STRADB, ADIPOR1, PPARGC1B, LIPE, PRKAB1, PLCB1, MEF2B, EEF2K, CPT1B, SLC2A4, FASN, RPS6KB2, CPT1A, CRTC2, HNF4A, LEPR, PFKFB3, PIK3CG, SLC2A4RG, GYS2, CAMKK1, STK11, EEF2, CAB39, CPT1C, PRKACB, PIK3CD, PRKAA2, RPTOR, PIK3R2, ADIPOQ, ACACB

Small molecules: Metformin, Glucose, cAMP, ATP, Calcium, AMP, Malonyl-CoA

Linked pathways: Glycogen synthesis; Hepatic fatty acid and VLDL synthesis; Sterol / isoprenoid synthesis; Glycolysis; Lipolysis; Protein synthesis; Gluconeogenesis; Fatty acid oxidation
Diagram labels: PI3 kinase; GLUT4 vesicle; AMP kinase
References:
- Murgia M et al. (2009) Multiple signalling pathways redundantly control glucose transporter GLUT4 gene transcription in skeletal muscle. J Physiol. PMID 19596898
- Hahn-Windgassen A et al. (2005) Akt activates the mammalian target of rapamycin by regulating cellular ATP level and AMPK activity. J Biol Chem. PMID 16027121
- Shaw RJ (2009) LKB1 and AMP-activated protein kinase control of mTOR signalling and growth. Acta Physiol (Oxf). PMID 19245654
- Viana R et al. (2008) Role of AMP-activated protein kinase in autophagy and proteasome function. Biochem Biophys Res Commun. PMID 18328803
- Holmes BF et al. (2005) Regulation of muscle GLUT4 enhancer factor and myocyte enhancer factor 2 by AMP-activated protein kinase. Am J Physiol Endocrinol Metab. PMID 16105857
- Marsin AS et al. (2000) Phosphorylation and activation of heart PFK-2 by AMPK has a role in the stimulation of glycolysis during ischaemia. Curr Biol. PMID 11069105
- Lee WJ et al. (2006) AMPK activation increases fatty acid oxidation in skeletal muscle by activating PPARalpha and PGC-1. Biochem Biophys Res Commun. PMID 16364253
- Fu A et al. (2008) Using kinomics to delineate signaling pathways: control of CRTC2/TORC2 by the AMPK family. Cell Cycle. PMID 19098422
- Hue L et al. (2002) Insulin and ischemia stimulate glycolysis by acting on the same targets through different and opposing signaling pathways. J Mol Cell Cardiol. PMID 12392881
- Gingras AC et al. (1998) 4E-BP1, a repressor of mRNA translation, is phosphorylated and inactivated by the Akt(PKB) signaling pathway. Genes Dev. PMID 9472019
- Inoki K et al. (2003) TSC2 mediates cellular energy response to control cell growth and survival. Cell. PMID 14651849
- Findlay GM et al. (2005) TSC1-2 tumour suppressor and regulation of mTOR signalling: linking cell growth and proliferation? Curr Opin Genet Dev. PMID 15661536
- Halse R et al. (2003) Regulation of glycogen synthase by glucose and glycogen: a possible role for AMP-activated protein kinase. Diabetes. PMID 12502487
- Hong YH et al. (2003) AMP-activated protein kinase regulates HNF4alpha transcriptional activity by inhibiting dimer formation and decreasing protein stability. J Biol Chem. PMID 12740371
- Carling D et al. (1989) The substrate and sequence specificity of the AMP-activated protein kinase. Phosphorylation of glycogen synthase and phosphorylase kinase. Biochim Biophys Acta. PMID 2567185
- Cheng A et al. (2006) More TORC for the gluconeogenic engine. Bioessays. PMID 16479585